# Cell cycle organisation > mitosis and meiosis > meiotic recombination > meiotic crossover > FANCM-MHF DNA remodeling complex

Organism: Lotus japonicus
Source: MapMan bin assignment (PLAZA 5.0)

Cell cycle organisation > mitosis and meiosis > meiotic recombination > meiotic crossover > FANCM-MHF DNA remodeling complex > DNA translocase component FANCM (1):
- Lj3g0009157

Cell cycle organisation > mitosis and meiosis > meiotic recombination > meiotic crossover > FANCM-MHF DNA remodeling complex > component MHF1 (1):
- Lj1g0016164

Cell cycle organisation > mitosis and meiosis > meiotic recombination > meiotic crossover > FANCM-MHF DNA remodeling complex > component MHF2 (1):
Lj4g0027684

Identifier: 13.3.5.5.4
Parent bin: Cell cycle organisation > mitosis and meiosis > meiotic recombination > meiotic crossover
Child terms with annotated genes: Cell cycle organisation > mitosis and meiosis > meiotic recombination > meiotic crossover > FANCM-MHF DNA remodeling complex > DNA translocase component FANCM (1); Cell cycle organisation > mitosis and meiosis > meiotic recombination > meiotic crossover > FANCM-MHF DNA remodeling complex > component MHF1 (1); Cell cycle organisation > mitosis and meiosis > meiotic recombination > meiotic crossover > FANCM-MHF DNA remodeling complex > component MHF2 (1)
